L-threonine biosynthesis in Faecalicatena orotica

Class: Amino-acid biosynthesis. Proteins placed by automatic annotation (unreviewed entries).

Sub-pathway: L-threonine from L-aspartate
Step 1 of 5: aspartate kinase (EC 2.7.2.4). Genes: A8806_101440 (A0A2Y9B808), A8806_103117 (A0A2Y9BGX1)
  L-aspartate + ATP = 4-phospho-L-aspartate + ADP [RHEA:23776]
Step 3 of 5: homoserine dehydrogenase (EC 1.1.1.3). Genes: A8806_101784 (A0A2Y9BA60), A8806_101442 (A0A2Y9BB53)
  L-homoserine + NADP(+) = L-aspartate 4-semialdehyde + NADPH + H(+) [RHEA:15761]
